L-lysine biosynthesis via AAA pathway in Cladophialophora yegresii CBS 114405

Class: Amino-acid biosynthesis. Proteins placed by automatic annotation (unreviewed entries).

Sub-pathway: L-alpha-aminoadipate from 2-oxoglutarate
Step 1 of 5: homocitrate synthase (EC 2.3.3.14). Genes: A1O7_10046 (W9VNW4)
  acetyl-CoA + 2-oxoglutarate + H2O = (2R)-homocitrate + CoA + H(+) [RHEA:12929]
Step 3 of 5: homoaconitate hydratase (EC 4.2.1.36). Genes: A1O7_03127 (W9WWL5)
  (2R,3S)-homoisocitrate = cis-homoaconitate + H2O [RHEA:15485]

Sub-pathway: L-lysine from L-alpha-aminoadipate (fungal route)
Step 1 of 3: L-aminoadipate-semialdehyde dehydrogenase (EC 1.2.1.31); L-2-aminoadipate reductase (EC 1.2.1.95). Genes: A1O7_00939 (W9W904)
  (S)-2-amino-6-oxohexanoate + NAD(+) + H2O = L-2-aminoadipate + NADH + 2 H(+) [RHEA:12308]
  (S)-2-amino-6-oxohexanoate + NADP(+) + H2O = L-2-aminoadipate + NADPH + 2 H(+) [RHEA:12304]
  (S)-2-amino-6-oxohexanoate + AMP + diphosphate + NADP(+) = L-2-aminoadipate + NADPH + ATP + H(+) [RHEA:46936]
Step 3 of 3: saccharopine dehydrogenase (NAD(+), L-lysine-forming) (EC 1.5.1.7). Genes: A1O7_03894 (W9VVE3)
  L-saccharopine + NAD(+) + H2O = L-lysine + 2-oxoglutarate + NADH + H(+) [RHEA:12440]
